A KEGG organism pathway
Organism: Thiomonas arsenitoxydans (Prokaryotes > Bacteria > Betaproteobacteria > Thiomonas)
Derived from the reference map by orthology, which does not show that the pathway is active here.

Reactions:
  Urea => CO2. Urea + H2O <=> CO2 + 2 Ammonia (R00131, EC 3.5.1.5). Catalysed by urease subunit alpha: ureC (THI_3578); urease subunit beta: ureB (THI_3579); urease subunit gamma: ureA (THI_3580).
  Urea => Urea-1-carboxylate. ATP + Urea + HCO3- <=> ADP + Orthophosphate + Urea-1-carboxylate (R00774, EC 6.3.4.6). Catalysed by urea/guanidine carboxylase: THI_3696.
  Urea-1-carboxylate => CO2. Urea-1-carboxylate + H2O <=> 2 CO2 + 2 Ammonia (R00005, EC 3.5.1.54). Catalysed by allophanate hydrolase: THI_3695.
  Urea => HCO3-. Urea + 2 H2O <=> HCO3- + 2 Ammonia (R13420, EC 3.5.1.5). Catalysed by urease subunit alpha: ureC; urease subunit beta: ureB; urease subunit gamma: ureA.
  1-Carboxybiuret => Urea-1,3-dicarboxylate. 1-Carboxybiuret + H2O <=> Urea-1,3-dicarboxylate + Ammonia (R12333, EC 3.5.1.131). Catalysed by 1-carboxybiuret hydrolase: THI_3642.
  Biuret => Urea-1-carboxylate. Biuret + H2O <=> Urea-1-carboxylate + Ammonia (R05563, EC 3.5.1.84). Catalysed by biuret amidohydrolase: THI_3633.
  ATP + Guanidine + HCO3- <=> ADP + Orthophosphate + Carboxyguanidine (R13626, EC 6.3.4.26). Catalysed by urea/guanidine carboxylase: THI_3696.
  Carboxyguanidine + H2O <=> Urea-1-carboxylate + Ammonia (R13628, EC 3.5.1.140). Catalysed by carboxyguanidine deiminase: THI_3698; carboxyguanidine deiminase: THI_3697.
  Triuret + H2O <=> 1-Carboxybiuret + Ammonia (R13636, EC 3.5.2.-). Catalysed by triuret hydrolase: THI_3632.

The pathway described above: Atrazine degradation - Thiomonas arsenitoxydans
KEGG pathway thi00791
Class: Metabolism > Xenobiotics biodegradation and metabolism
